Cellular respiration > glycolysis
Ostreococcus lucimarinus, MapMan bin assignment (Mercator4 X4, Ensembl Plants 39)

Identifier: 2.1
Parent bin: Cellular respiration
Child terms with annotated genes: Cellular respiration > glycolysis > cytosolic glycolysis (6); Cellular respiration > glycolysis > plastidial glycolysis (6); Cellular respiration > glycolysis > methylglyoxal degradation (3)

Cellular respiration > glycolysis > cytosolic glycolysis (6):
- OSTLU_28765 (predicted protein)
- OSTLU_6517 (predicted protein)
- OSTLU_12614 (hypothetical protein)
- OSTLU_27708 (hypothetical protein)
- OSTLU_46028 (hypothetical protein)
- OSTLU_40662 (hypothetical protein)

Cellular respiration > glycolysis > plastidial glycolysis (6):
- OSTLU_13796 (predicted protein)
- OSTLU_24989 (predicted protein)
- OSTLU_28765 (predicted protein)
- OSTLU_29493 (hypothetical protein)
- OSTLU_36521 (predicted protein)
- OSTLU_37009 (hypothetical protein)

Cellular respiration > glycolysis > methylglyoxal degradation (3):
OSTLU_46355, OSTLU_6889, OSTLU_6929
